EMBL GEMs Pediococcus argentinicus DSM 23026: Transport, Outer Membrane Porin
Organism: Pediococcus argentinicus DSM 23026
32 reactions and 1 gene.
The model file names no subsystems; reactions are grouped by the subsystem or pathway that their identifiers have in BiGG, VMH, KEGG or MetaCyc, so a group may be only a fragment of its pathway.

1. 5-Dehydro-D-gluconate transport via diffusion (extracellular to periplasm) (5DGLCNtex)
   5-Dehydro-D-gluconate [extracellular space] <-> 5-Dehydro-D-gluconate [periplasm]

2. 4-aminobutyrate transport via diffusion (extracellular to periplasm) (ABUTtex)
   4-Aminobutanoate [extracellular space] <-> 4-Aminobutanoate [periplasm]

3. Aminoimidazole riboside transport via diffusion extracellular to periplasm (AIRStex)
   Aminoimidazole-riboside [extracellular space] <-> Aminoimidazole-riboside [periplasm]

4. L-arabinose transport via diffusion (extracellular to periplasm) (ARBtex)
   L-Arabinose [extracellular space] <-> L-Arabinose [periplasm]

5. L-arginine transport via diffusion (extracellular to periplasm) (ARGtex)
   L-Arginine [extracellular space] <-> L-Arginine [periplasm]

6. L-aspartate transport via diffusion (extracellular to periplasm) (ASPtex)
   L-Aspartate [extracellular space] <-> L-Aspartate [periplasm]

7. Calcium (Ca+2) transport via diffusion (extracellular to periplasm) (CA2tex), EC 3.6.3.8
   Calcium [extracellular space] <-> Calcium [periplasm]

8. Cadmium (Cd+2) transport via diffusion (extracellular to periplasm) (CD2tex)
   Cadmium [extracellular space] <-> Cadmium [periplasm]

9. Cellobiose transport transport via diffusion extracellular to periplasm (CLBtex)
   Cellobiose [extracellular space] <-> Cellobiose [periplasm]
   Genes: WP_057798034.1

10. Cellobiose transport via permease (CLBtpp)
   Cellobiose [periplasm] -> Cellobiose [cytosol]

11. Chloride (Cl-1) transport via diffusion (extracellular to periplasm) (CLtex)
   Chloride [extracellular space] <-> Chloride [periplasm]

12. L-carnitine transport via diffusion (extracellular to periplasm) (CRNtex)
   L-Carnitine [extracellular space] <-> L-Carnitine [periplasm]

13. Copper (Cu+1) transport via diffusion (extracellular to periplasm) (CUtex)
   Cu+ [extracellular space] <-> Cu+ [periplasm]

14. D-arabinose transport via diffusion (extracellular to periplasm) (DARBtex)
   D Arabinose [extracellular space] <-> D Arabinose [periplasm]
   Genes: WP_057798034.1

15. Fructose 6-phosphate transport via diffusion (extracellular to periplasm) (F6Ptex)
   D-Fructose 6-phosphate [extracellular space] <-> D-Fructose 6-phosphate [periplasm]

16. Formaldehyde transport via diffusion (extracellular to periplasm) (FALDtex)
   Formaldehyde [extracellular space] <-> Formaldehyde [periplasm]

17. Glycero-3-phosphoethanolamine transport via diffusion (extracellular to periplasm) (G3PEtex)
   Sn-Glycero-3-phosphoethanolamine [extracellular space] <-> Sn-Glycero-3-phosphoethanolamine [periplasm]

18. Glycerophoglycerol transport via diffusion (extracellular to periplasm) (G3PGtex)
   Glycerophosphoglycerol [extracellular space] <-> Glycerophosphoglycerol [periplasm]

19. Glucose 6-phosphate transport via diffusion (extracellular to periplasm) (G6Ptex)
   D-Glucose 6-phosphate [extracellular space] <-> D-Glucose 6-phosphate [periplasm]

20. D-glucosamine 6-phosphate transport via diffusion (extracellular to periplasm) (GAMAN6Ptex)
   D-Glucosamine 6-phosphate [extracellular space] <-> D-Glucosamine 6-phosphate [periplasm]

21. L-glutamine transport via diffusion (extracellular to periplasm) (GLNtex)
   L-Glutamine [extracellular space] <-> L-Glutamine [periplasm]

22. H2O transport via diffusion (extracellular to periplasm) (H2Otex)
   H2O [extracellular space] <-> H2O [periplasm]
   Genes: none (spontaneous)

23. H2s transport via diffusion (extracellular to periplasm) (H2Stex)
   Hydrogen sulfide [extracellular space] <-> Hydrogen sulfide [periplasm]

24. L-histidine transport via diffusion (extracellular to periplasm) (HIStex)
   L-Histidine [extracellular space] <-> L-Histidine [periplasm]

25. L-lysine transport via diffusion (extracellular to periplasm) (LYStex)
   L-Lysine [extracellular space] <-> L-Lysine [periplasm]

26. Mannose 6-phosphate transport via diffusion (extracellular to periplasm) (MAN6Ptex)
   D-Mannose 6-phosphate [extracellular space] <-> D-Mannose 6-phosphate [periplasm]

27. Magnesium (Mg+2) transport via diffusion (extracellular to periplasm) (MG2tex)
   Magnesium [extracellular space] <-> Magnesium [periplasm]

28. Manganese (Mn+2) transport via diffusion (extracellular to periplasm) (MNtex)
   Mn2+ [extracellular space] <-> Mn2+ [periplasm]

29. Ammonia transport via diffusion (extracellular to periplasm) (NH4tex)
   Ammonium [extracellular space] <-> Ammonium [periplasm]
   Genes: none (spontaneous)

30. Nitrite transport via diffusion (extracellular to periplasm) (NO2tex)
   Nitrite [extracellular space] <-> Nitrite [periplasm]

31. Ornithine transport via diffusion (extracellular to periplasm) (ORNtex)
   Ornithine [extracellular space] <-> Ornithine [periplasm]

32. Salicin transport transport via diffusion extracellular to periplasm (SALCNtex)
   Salicin [extracellular space] <-> Salicin [periplasm]
   Genes: WP_057798034.1